Organism: Nothoprocta perdicaria. Proteins placed by automatic annotation (unreviewed entries).

Sub-pathway: hypotaurine from L-cysteine
Step 1 of 2: cysteine dioxygenase (EC 1.13.11.20). Genes: CDO1 (A0A8C6ZDM4)
  L-cysteine + O2 = 3-sulfino-L-alanine + H(+) [RHEA:20441]

Pathway: taurine biosynthesis (organosulfur biosynthesis) in Nothoprocta perdicaria.
